Glycerolipid metabolism - Nitrospira japonica
KEGG pathway nja00561
Organism: Nitrospira japonica (Prokaryotes > Bacteria > Nitrospirota > Nitrospira)
Projected from a reference pathway through KEGG orthologs, so not all of it need apply to this organism.
Class: Metabolism > Lipid metabolism

## Reactions
* 1-Acyl-sn-glycerol 3-phosphate => Phosphatidate. Phosphatidate + CoA <=> 1-Acyl-sn-glycerol 3-phosphate + Acyl-CoA (R02241, EC 2.3.1.51). Catalysed by 1-acyl-sn-glycerol-3-phosphate acyltransferase: NSJP_1479.
* Acyl phosphate + sn-Glycerol 3-phosphate => 1-Acyl-sn-glycerol 3-phosphate. Acyl phosphate + sn-Glycerol 3-phosphate <=> 1-Acyl-sn-glycerol 3-phosphate + Orthophosphate (R12241, EC 2.3.1.275). Catalysed by acyl phosphate:glycerol-3-phosphate acyltransferase: plsY (NSJP_3975).
* D-Glycerate => 2-Phospho-D-glycerate. D-Glycerate + ATP <=> 2-Phospho-D-glycerate + ADP (R08572, EC 2.7.1.165). Catalysed by glycerate 2-kinase: gck (NSJP_1539).
* Glycerol <=> D-Glyceraldehyde. Glycerol + NADP+ <=> D-Glyceraldehyde + NADPH + H+ (R01041, EC 1.1.1.2). Catalysed by alcohol dehydrogenase (NADP+): yahK (NSJP_3699).
* Acyl-[acyl-carrier protein] => Acyl phosphate. Acyl-[acyl-carrier protein] + Orthophosphate <=> Acyl phosphate + Acyl-carrier protein (R12240, EC 2.3.1.274). Catalysed by phosphate acyltransferase: plsX (NSJP_1767).
